Organism: Scheffersomyces stipitis CBS 6054. Proteins placed by automatic annotation (unreviewed entries).

Sub-pathway: L-glutamate 5-semialdehyde from L-glutamate
Step 2 of 2: glutamate-5-semialdehyde dehydrogenase (EC 1.2.1.41). Genes: PICST_90997 (A3LZI8)
  L-glutamate 5-semialdehyde + phosphate + NADP(+) = L-glutamyl 5-phosphate + NADPH + H(+) [RHEA:19541]

Sub-pathway: L-glutamate 5-semialdehyde from L-ornithine
Step 1 of 1: ornithine aminotransferase (EC 2.6.1.13). Genes: CAR2 (PICST_77538, A3LSS9)
  a 2-oxocarboxylate + L-ornithine = L-glutamate 5-semialdehyde + an L-alpha-amino acid [RHEA:13877]

Sub-pathway: L-proline from L-glutamate 5-semialdehyde
Step 1 of 1: pyrroline-5-carboxylate reductase (EC 1.5.1.2). Genes: PRO3 (PICST_35750, A3LST6)
  L-proline + NADP(+) = (S)-1-pyrroline-5-carboxylate + NADPH + 2 H(+) [RHEA:14109]

Pathway: L-proline biosynthesis (amino-acid biosynthesis) in Scheffersomyces stipitis CBS 6054.
